Tryptophan metabolism in Kingella oralis ATCC 51147
Subsystem of AGORA2 Kingella oralis ATCC 51147, a genome-scale metabolic model of Kingella oralis ATCC 51147, version 2.01. It holds 12 reactions and 13 genes.
Reactions are grouped by the subsystem they have in other AGORA2 strains.

1. 5-Hydroxy-L-Tryptophan Decarboxy-Lyase (5HLTDL), EC 4.1.1.28
   5-hydroxy-L-tryptophan + H+ → CO2 + Serotonin  (cytoplasm)
   Genes: g.2656.peg.2937
   MetaNetX MNXR95078

2. 5-Hydroxykynurenamine Decarboxy-Lyase (5HXKYNDCL), EC 4.1.1.28
   5-hydroxykynurenine + H+ → 5-Hydroxykynurenamine + CO2  (cytoplasm)
   Genes: g.2656.peg.2937
   MetaNetX MNXR279

3. anthranilate synthase (ANS), EC 4.1.3.27
   chorismate + L-glutamine → anthranilate + L-glutamate + H+ + Pyruvate  (cytoplasm)
   Genes: 629741.3.1641_2.peg or 629741.3.206_1.peg
   MetaNetX MNXR32743

4. anthranilate phosphoribosyltransferase (ANPRT), EC 2.4.2.18
   anthranilate + 5-Phospho-alpha-D-ribose 1-diphosphate → Diphosphate + N-(5-Phospho-D-ribosyl)anthranilate  (cytoplasm)
   Genes: 629741.3.1126_5.peg
   MetaNetX MNXR68365

5. phosphoribosylanthranilate isomerase (PRAI), EC 5.3.1.24
   N-(5-Phospho-D-ribosyl)anthranilate ⇌ 1-(2-Carboxyphenylamino)-1-deoxy-D-ribulose 5-phosphate  (cytoplasm)
   Genes: 629741.3.1214_6.peg
   MetaNetX MNXR4422

6. indole-3-glycerol-phosphate synthase (IGPS), EC 4.1.1.48
   1-(2-Carboxyphenylamino)-1-deoxy-D-ribulose 5-phosphate + H+ → C-(3-Indolyl)-glycerol 3-phosphate + CO2 + H2O  (cytoplasm)
   Genes: 629741.3.1822_9.peg
   MetaNetX MNXR3091

7. tryptophan synthase (indoleglycerol phosphate) (TRPS1), EC 4.2.1.20
   C-(3-Indolyl)-glycerol 3-phosphate + L-serine → Glyceraldehyde 3-phosphate + H2O + L-tryptophan  (cytoplasm)
   Genes: 629741.3.1863_11.peg or 629741.3.2542_10.peg
   MetaNetX MNXR7565

8. L-Tryptophan Decarboxy-Lyase (LTDCL), EC 4.1.1.28
   H+ + L-tryptophan → CO2 + Tryptamine  (cytoplasm)
   Genes: g.2656.peg.2937
   Rhea 30342; KEGG R00685; MetaNetX MNXR101250

9. tryptophan transaminase (TRPTA), EC 2.6.1.27
   2-Oxoglutarate + L-tryptophan ⇌ L-glutamate + Indolepyruvate  (cytoplasm)
   Genes: 629741.3.peg.1034

10. tryptophan synthase (indoleglycerol phosphate) (TRPS3), EC 4.1.2.8, 4.2.1.20
   C-(3-Indolyl)-glycerol 3-phosphate → Glyceraldehyde 3-phosphate + Indole  (cytoplasm)
   Genes: 629741.3.peg.1863 or 629741.3.peg.2542

11. tryptophan synthase (indole) (TRPS2), EC 4.2.1.122, 4.2.1.20
   Indole + L-serine → H2O + L-tryptophan  (cytoplasm)
   Genes: 629741.3.peg.1863 or 629741.3.peg.2542

12. anthranilate synthase 2 (ANS2), EC 4.1.3.27
   chorismate + Ammonium → anthranilate + H2O + H+ + Pyruvate  (cytoplasm)
   Genes: 629741.3.peg.1641 or 629741.3.peg.206
   MetaNetX MNXR81688

Genes: g.2656.peg.2937, 629741.3.1126_5.peg, 629741.3.1641_2.peg, 629741.3.206_1.peg, 629741.3.peg.1641, 629741.3.peg.206, 629741.3.1822_9.peg, 629741.3.1214_6.peg, 629741.3.1863_11.peg, 629741.3.2542_10.peg, 629741.3.peg.1863, 629741.3.peg.2542, 629741.3.peg.1034